# ErbB signaling pathway - Boleophthalmus pectinirostris (great blue-spotted mudskipper)
KEGG pathway bpec04012
Organism: Boleophthalmus pectinirostris (great blue-spotted mudskipper) (Eukaryotes > Animals > Fishes > other Teleostei)
Projected from a reference pathway through KEGG orthologs, so not all of it need apply to this organism.
Class: Environmental Information Processing > Signal transduction

Interactions and regulation (reference wiring, genes placed by orthology):
* Key: -> activation, -| inhibition, => induced expression, =| repressed expression, --- binding, -+- dissociation, ..> indirect effect, -/- lost interaction, ... state change.
* egf -> egfra
* egfra -> plcg1/plcg2/110172233 [PLCG1]; 110154167 [STAT5B]; crk/crkl; shc1 group (shc1, shc4, shc2, shc3) (phosphorylation)
* egfra -> src/110155848 [SRC]/110163502 [SRC]; grb2
* plcg1/plcg2/110172233 [PLCG1] is linked to camk2g2 group (camk2g2, camk2d2, camk2b2, camk2b1, camk2a, 110158726 [CAMK2], 110159519 [CAMK2]) via D-myo-Inositol 1,4,5-trisphosphate
* plcg1/plcg2/110172233 [PLCG1] is linked to prkcaa group (prkcaa, prkcab, prkcbb, prkcg, 110153511 [PRKCB]) via Diacylglycerol
* src/110155848 [SRC]/110163502 [SRC] -> ptk2/110168868 [PTK2] (phosphorylation)
* crk/crkl -> abl1/abl2
* shc1 group -> grb2
* grb2 -> sos2
* sos2 -> hrasb/kras/zgc:55558
* hrasb/kras/zgc:55558 -> braf/raf1a/araf
* braf/raf1a/araf -> map2k1/map2k2a (phosphorylation)
* map2k1/map2k2a -> mapk1/mapk3 (phosphorylation)
* mapk1/mapk3 -> mych/myca; elk1 (phosphorylation)
* grb2 -> gab1
* gab1 -> pik3cb group (pik3cb, pik3cd, pik3r1, pik3r2, 110160467 [PIK3CA_B_D], 110173447 [PIK3CA_B_D], 110174559 [PIK3CA_B_D], 110165671 [PIK3R1_2_3], 110167868 [PIK3R1_2_3], 110170692 [PIK3R1_2_3], 110173441 [PIK3R1_2_3])
* pik3cb group is linked to akt1 group (akt1, akt3b, akt3a, akt2, 110169010 [AKT]) via Phosphatidylinositol-3,4,5-trisphosphate
* akt1 group -> mtor (phosphorylation)
* akt1 group -| badb/110156254 [BAD]; gsk3ba; cdkn1ba/cdkn1bb; cdkn1a (phosphorylation)
* mtor -> rps6kb1a/rps6kb1b/110159891 [RPS6KB] (phosphorylation)
* mtor -| 110166384 [EIF4EBP1]/110172485 [EIF4EBP1] (phosphorylation)
* egfra -> plcg1/plcg2/110172233 [PLCG1]; cbl/cblb/110174966 [CBL]; 110154167 [STAT5B]; crk/crkl (phosphorylation)
* egfra -> src/110155848 [SRC]/110163502 [SRC]; grb2
* egfra ..> nck1b/nck2a
* nck1b/nck2a -> pak2b group (pak2b, pak4, pak5, pak6, 110154963 [PAK2], 110158383 [PAK3])
* pak2b group ..> map2k4b/map2k7/110157369 [MAP2K4]
* map2k4b/map2k7/110157369 [MAP2K4] -> mapk8a group (mapk8a, mapk9, mapk8b, mapk10) (phosphorylation)
* mapk8a group -> jun/110173458 [JUN]; elk1 (phosphorylation)
* tgfa -> egfra
* 110153576 [AREG] -> egfra
* btc -> egfra; erbb4/110156208 [ERBB4]
* erbb4/110156208 [ERBB4] -> shc1 group (phosphorylation)
* erbb4/110156208 [ERBB4] -> grb2; pik3cb group
* erbb4/110156208 [ERBB4] -> 110154167 [STAT5B] (phosphorylation)
* hbegfa -> egfra; erbb4/110156208 [ERBB4]
* 110153341 [EREG] -> egfra; erbb4/110156208 [ERBB4]
* erbb2 -> shc1 group (phosphorylation)
* erbb2 -> grb2
* the complex of erbb3b/erbb3a + erbb2 -> shc1 group (phosphorylation)
* the complex of erbb3b/erbb3a + erbb2 -> grb2
* erbb3b/erbb3a -> pik3cb group
* nrg3b -> erbb4/110156208 [ERBB4]
* nrg4 -> erbb4/110156208 [ERBB4]
* the complex of erbb4/110156208 [ERBB4] + erbb2 -> shc1 group (phosphorylation)
* the complex of erbb4/110156208 [ERBB4] + erbb2 -> grb2; pik3cb group

Genes:
* pik3cb (110153584): phosphatidylinositol 4,5-bisphosphate 3-kinase catalytic subunit beta isoform [K00922; EC 2.7.1.153]
* 110160467: phosphatidylinositol 4,5-bisphosphate 3-kinase catalytic subunit alpha isoform-like [K00922; EC 2.7.1.153]
* pik3cd (110164593): LOW QUALITY PROTEIN: phosphatidylinositol 4,5-bisphosphate 3-kinase catalytic subunit delta isoform [K00922; EC 2.7.1.153]
* 110173447: phosphatidylinositol 4,5-bisphosphate 3-kinase catalytic subunit alpha isoform [K00922; EC 2.7.1.153]
* 110174559: LOW QUALITY PROTEIN: phosphatidylinositol 4,5-bisphosphate 3-kinase catalytic subunit alpha isoform-like [K00922; EC 2.7.1.153]
* plcg1 (110164633): 1-phosphatidylinositol 4,5-bisphosphate phosphodiesterase gamma-1 [K01116; EC 3.1.4.11]
* 110172233: 1-phosphatidylinositol 4,5-bisphosphate phosphodiesterase gamma-1-like [K01116; EC 3.1.4.11]
* 110156254: bcl2-associated agonist of cell death-like [K02158]
* badb (110172731): bcl2-associated agonist of cell death-like [K02158]
* pik3r1 (110157584): phosphatidylinositol 3-kinase regulatory subunit alpha-like [K02649]
* 110165671: phosphatidylinositol 3-kinase regulatory subunit gamma-like [K02649]
* 110167868: phosphatidylinositol 3-kinase regulatory subunit gamma-like [K02649]
* 110170692: phosphatidylinositol 3-kinase regulatory subunit alpha-like isoform X1 [K02649]
* 110173441: phosphatidylinositol 3-kinase regulatory subunit gamma-like [K02649]
* pik3r2 (110174798): phosphatidylinositol 3-kinase regulatory subunit gamma-like [K02649]
* prkcaa (110166265): protein kinase C alpha type [K02677; EC 2.7.11.13]
* prkcab (110167023): protein kinase C alpha type [K02677; EC 2.7.11.13]
* hrasb (110169298): GTPase HRas [K02833]
* gsk3ba (110166530): glycogen synthase kinase-3 beta isoform X1 [K03083; EC 2.7.11.26]
* sos2 (110163236): son of sevenless homolog 2 [K03099]
* egf (110153711): epidermal growth factor [K04357]
* egfra (110170351): epidermal growth factor receptor [K04361; EC 2.7.10.1]
* grb2 (110155075): growth factor receptor-bound protein 2 [K04364]
* braf (110162539): serine/threonine-protein kinase B-raf isoform X1 [K04365; EC 2.7.11.1]
* raf1a (110164922): RAF proto-oncogene serine/threonine-protein kinase [K04366; EC 2.7.11.1]
* map2k1 (110160811): dual specificity mitogen-activated protein kinase kinase 1 [K04368; EC 2.7.12.2]
* map2k2a (110173999): dual specificity mitogen-activated protein kinase kinase 2 [K04369; EC 2.7.12.2]
* mapk1 (110155433): mitogen-activated protein kinase 1 [K04371; EC 2.7.11.24]
* mapk3 (110158255): mitogen-activated protein kinase 1-like [K04371; EC 2.7.11.24]
* elk1 (110158113): ETS domain-containing protein Elk-3-like [K04375]
* mych (110168965): Myc proto-oncogene protein [K04377]
* myca (110170064): Myc proto-oncogene protein [K04377]
* pak2b (110154733): serine\/threonine-protein kinase PAK 2-like [K04410; EC 2.7.11.1]
* 110154963: serine\/threonine-protein kinase PAK 2-like [K04410; EC 2.7.11.1]
* map2k4b (110154054): dual specificity mitogen-activated protein kinase kinase 4-like [K04430; EC 2.7.12.2]
* 110157369: dual specificity mitogen-activated protein kinase kinase 4-like isoform X1 [K04430; EC 2.7.12.2]
* map2k7 (110166191): dual specificity mitogen-activated protein kinase kinase 7 isoform X1 [K04431; EC 2.7.12.2]
* crk (110160359): adapter molecule crk [K04438]
* crkl (110166352): crk-like protein [K04438]
* mapk8a (110157114): mitogen-activated protein kinase 8-like isoform X1 [K04440; EC 2.7.11.24]
* mapk9 (110157667): mitogen-activated protein kinase 9-like isoform X1 [K04440; EC 2.7.11.24]
* mapk8b (110159805): mitogen-activated protein kinase 8 [K04440; EC 2.7.11.24]
* mapk10 (110160610): mitogen-activated protein kinase 10 [K04440; EC 2.7.11.24]
* jun (110154702): transcription factor AP-1 [K04448]
* 110173458: transcription factor AP-1 [K04448]
* akt1 (110155274): RAC-alpha serine/threonine-protein kinase [K04456; EC 2.7.11.1]
* akt3b (110155946): RAC-gamma serine/threonine-protein kinase-like [K04456; EC 2.7.11.1]
* akt3a (110156798): RAC-gamma serine/threonine-protein kinase [K04456; EC 2.7.11.1]
* akt2 (110162042): RAC-beta serine/threonine-protein kinase [K04456; EC 2.7.11.1]
* 110169010: RAC-beta serine/threonine-protein kinase-like [K04456; EC 2.7.11.1]
* camk2g2 (110157225): calcium/calmodulin-dependent protein kinase type II subunit gamma-like isoform X1 [K04515; EC 2.7.11.17]
* 110158726: calcium/calmodulin-dependent protein kinase type II delta chain-like [K04515; EC 2.7.11.17]
* 110159519: calcium/calmodulin-dependent protein kinase type II subunit gamma-like [K04515; EC 2.7.11.17]
* camk2d2 (110165319): calcium/calmodulin-dependent protein kinase type II delta 2 chain isoform X1 [K04515; EC 2.7.11.17]
* camk2b2 (110166699): calcium/calmodulin-dependent protein kinase type II subunit beta [K04515; EC 2.7.11.17]
* camk2b1 (110172133): calcium/calmodulin-dependent protein kinase type II subunit beta-like [K04515; EC 2.7.11.17]
* camk2a (110175026): calcium/calmodulin-dependent protein kinase type II subunit alpha isoform X1 [K04515; EC 2.7.11.17]
* 110159891: ribosomal protein S6 kinase beta-2-like [K04688; EC 2.7.11.1]
* rps6kb1a (110165065): ribosomal protein S6 kinase beta-1-like [K04688; EC 2.7.11.1]
* rps6kb1b (110171872): ribosomal protein S6 kinase beta-1-like [K04688; EC 2.7.11.1]
* cbl (110154105): E3 ubiquitin-protein ligase CBL [K04707; EC 2.3.2.27]
* 110174966: E3 ubiquitin-protein ligase CBL-like [K04707; EC 2.3.2.27]
* erbb2 (110171045): receptor tyrosine-protein kinase erbB-2 [K05083; EC 2.7.10.1]
* erbb3b (110164957): receptor tyrosine-protein kinase erbB-3-like [K05084; EC 2.7.10.1]
* erbb3a (110168364): receptor tyrosine-protein kinase erbB-3 [K05084; EC 2.7.10.1]
* 110156208: LOW QUALITY PROTEIN: receptor tyrosine-protein kinase erbB-4-like [K05085; EC 2.7.10.1]
* erbb4 (110170911): receptor tyrosine-protein kinase erbB-4 [K05085; EC 2.7.10.1]
* nrg3b (110171009): neuregulin 3 [K05457]
* nrg4 (110156544): neuregulin 4 [K05458]
* src (110154038): proto-oncogene tyrosine-protein kinase Src [K05704; EC 2.7.10.2]
* 110155848: proto-oncogene tyrosine-protein kinase Src-like [K05704; EC 2.7.10.2]
* 110163502: uncharacterized protein LOC110163502 [K05704; EC 2.7.10.2]
* 110168868: focal adhesion kinase 1-like [K05725; EC 2.7.10.2]
* ptk2 (110171400): LOW QUALITY PROTEIN: focal adhesion kinase 1 [K05725; EC 2.7.10.2]
* 110158383: serine\/threonine-protein kinase PAK 3-like [K05733; EC 2.7.11.1]
* pak4 (110172689): serine\/threonine-protein kinase PAK 4 [K05734; EC 2.7.11.1]
* pak6 (110155399): serine\/threonine-protein kinase PAK 6 [K05735; EC 2.7.11.1]
* pak5 (110168289): serine\/threonine-protein kinase PAK 5 [K05736; EC 2.7.11.1]
* plcg2 (110169397): 1-phosphatidylinositol 4,5-bisphosphate phosphodiesterase gamma-2 [K05859; EC 3.1.4.11]
* shc1 (110162980): SHC-transforming protein 1 isoform X1 [K06279]
* shc4 (110173049): SHC-transforming protein 4 [K06279]
* abl1 (110160463): tyrosine-protein kinase ABL1 isoform X1 [K06619; EC 2.7.10.2]
* cdkn1ba (110164974): cyclin-dependent kinase inhibitor 1B [K06624]
* cdkn1bb (110169421): cyclin-dependent kinase inhibitor 1B [K06624]
* cdkn1a (110168634): cyclin-dependent kinase inhibitor 1A [K06625]
* mtor (110157966): serine/threonine-protein kinase mTOR [K07203; EC 2.7.11.1]
* 110166384: eukaryotic translation initiation factor 4E-binding protein 1-like [K07205]
* 110172485: eukaryotic translation initiation factor 4E-binding protein 2-like [K07205]
* nck1b (110170092): NCK adaptor protein 1 [K07365]
* zgc:55558 (110158202): GTPase HRas-like [K07827]
* kras (110170289): GTPase KRas isoform X1 [K07827]
* hbegfa (110163727): proheparin-binding EGF-like growth factor [K08523]
* tgfa (110168760): transforming growth factor, alpha [K08774]
* araf (110162179): serine/threonine-protein kinase A-Raf-like [K08845; EC 2.7.11.1]
* abl2 (110160144): Abelson tyrosine-protein kinase 2 [K08887; EC 2.7.10.2]
* gab1 (110156233): GRB2-associated-binding protein 1 [K09593]
* 110153576: proheparin-binding EGF-like growth factor isoform X1 [K09782]
* btc (110157572): probetacellulin-like [K09783]
* 110153341: epiregulin [K09784]
* 110154167: signal transducer and activator of transcription 5B-like [K11224]
* shc2 (110167820): SHC-transforming protein 2 isoform X1 [K17447]
* shc3 (110160455): SHC-transforming protein 3-like [K17448]
* 110153511: protein kinase C beta type-like isoform X1 [K19662; EC 2.7.11.13]
* prkcbb (110155785): protein kinase C beta type [K19662; EC 2.7.11.13]
* prkcg (110163020): protein kinase C alpha type-like [K19663; EC 2.7.11.13]
* nck2a (110173156): NCK adaptor protein 2 [K19862]
* cblb (110169053): LOW QUALITY PROTEIN: E3 ubiquitin-protein ligase CBL-B [K22517; EC 2.3.2.27]
